LPS lipid A biosynthesis in Streptosporangium saharense

Class: Bacterial outer membrane biogenesis. Proteins placed by automatic annotation (unreviewed entries).

Member: glucosamine-1-phosphate N-acetyltransferase (EC 2.3.1.157); UDP-N-acetylglucosamine diphosphorylase (EC 2.7.7.23). Genes: glmU (FHS44_004931, A0A7W7QQ94)
  alpha-D-glucosamine 1-phosphate + acetyl-CoA = N-acetyl-alpha-D-glucosamine 1-phosphate + CoA + H(+) [RHEA:13725]
  N-acetyl-alpha-D-glucosamine 1-phosphate + UTP + H(+) = UDP-N-acetyl-alpha-D-glucosamine + diphosphate [RHEA:13509]
